XMP biosynthesis via de novo pathway in Canis lupus familiaris

Class: Purine metabolism. Proteins placed by automatic annotation (unreviewed entries).

Sub-pathway: XMP from IMP
Step 1 of 1: IMP dehydrogenase (EC 1.1.1.205). Genes: IMPDH1 (A0A8I3PHT0), IMPDH2 (A0A8I3Q7R1)
  IMP + NAD(+) + H2O = XMP + NADH + H(+) [RHEA:11708]
